Pathway: Vitamin digestion and absorption - Hydra vulgaris (swiftwater hydra)
KEGG pathway hmg04977
Organism: Hydra vulgaris (swiftwater hydra) (Eukaryotes > Animals > other Eumetazoa > Cnidarians)
The steps and any description are KEGG's general ones. This genome's genes are matched to them by orthology.
Class: Organismal Systems > Digestive system

Vitamins are a diverse and chemically unrelated group of organic substances that share a common feature of being essential for normal health and well-being. They catalyze numerous biochemical reactions. Because humans and other mammals cannot synthesize these compounds (except for some synthesis of niacin), they must obtain them from exogenous sources via intestinal absorption. Vitamins are classified based on their solubility in water or fat. Most of the water-soluble vitamins are transported across the small intestinal membrane by carrier-mediated mechanisms, but vitamin B12, cobalamin, is transported by a receptor-mediated mechanism. Intestinal absorption of fat-soluble vitamins requires all of the processes needed for fat absorption. After digestion, these vitamins and the products of pancreatic hydrolysis of triglycerides (TG) are emulsified by bile salts to form mixed micelles which are taken up by intestinal enterocytes and incorporated into chylomicrons (CM). CM are then secreted into the lymphatic system, and finally moves into the plasma.

Interactions and regulation (reference wiring, genes placed by orthology)
- Cyanocobalamin/Methylcobalamin/Cobamide coenzyme binds LOC100212172.

Genes
- LOC100199552 (100199552): probable lysosomal cobalamin transporter isoform X1 [K14617]
- LOC100208446 (100208446): lysosomal cobalamin transporter ABCD4 [K05678; EC 7.6.2.8]
- LOC100212172 (100212172): cyanocobalamin reductase / alkylcobalamin dealkylase [K14618; EC 1.16.1.6, 2.5.1.151]
- LOC100199288 (100199288): multidrug resistance-associated protein 1 isoform X1 [K05665; EC 7.6.2.3]
- LOC100200496 (100200496): multidrug resistance-associated protein 1 isoform X1 [K05665; EC 7.6.2.3]
- LOC100197427 (100197427): thiamine transporter 1 isoform X1 [K14610]
- LOC100199911 (100199911): riboflavin transporter 2 isoform X1 [K14620]
- LOC100209983 (100209983): proton-coupled folate transporter isoform X1 [K14613]
- LOC100211397 (100211397): proton-coupled folate transporter [K14613]
- LOC100214933 (100214933): pancreatic lipase-related protein 2 isoform X1 [K14073; EC 3.1.1.3]
